Galactose metabolism in Coprococcus sp HPP0074
Subsystem of AGORA2 Coprococcus sp HPP0074, a genome-scale metabolic model of Coprococcus sp HPP0074, version 2.01. It holds 4 reactions and 11 genes.

- H2O + Lactose -> D-Galactose + D-glucose in the cytosol. b-galactosidase (EC 3.2.1.23), encoded by HMPREF1215_RS08215 or HMPREF1215_RS03055 or HMPREF1215_RS02680 or HMPREF1215_RS02710 or HMPREF1215_RS10340 or HMPREF1215_RS04795 or HMPREF1215_RS05750 or HMPREF1215_RS11280. MetaNetX MNXR93705.
- ATP + D-Galactose -> ADP + D-galactopyranose 1-phosphate + H+ in the cytosol. Galactokinase (EC 2.7.1.6), encoded by HMPREF1215_RS12465. MetaNetX MNXR32659.
- D-galactopyranose 1-phosphate + H+ + UTP <-> Diphosphate + UDP-D-galactose(2-) in the cytosol. Galactose-1-Phosphate Uridylyltransferase (EC 2.7.7.10, 2.7.7.64), encoded by HMPREF1215_RS12470. Rhea 14212; KEGG R00502; MetaNetX MNXR100014.
- UDPglucose <-> UDP-D-galactose(2-) in the cytosol. UDPglucose 4-Epimerase (EC 5.1.3.2), encoded by HMPREF1215_RS10055. KEGG R00291; MetaNetX MNXR105057.

Genes: HMPREF1215_RS12465, HMPREF1215_RS12470, HMPREF1215_RS08215, HMPREF1215_RS03055, HMPREF1215_RS02680, HMPREF1215_RS02710, HMPREF1215_RS10340, HMPREF1215_RS04795, HMPREF1215_RS05750, HMPREF1215_RS11280, HMPREF1215_RS10055